7,8-dihydroneopterin triphosphate biosynthesis in Chryseobacterium oncorhynchi

Class: Cofactor biosynthesis. Proteins placed by automatic annotation (unreviewed entries).

Sub-pathway: 7,8-dihydroneopterin triphosphate from GTP
Step 1 of 1: GTP cyclohydrolase I (EC 3.5.4.16). Genes: folE (C1638_013560, A0A316WUM3)
  GTP + H2O = 7,8-dihydroneopterin 3'-triphosphate + formate + H(+) [RHEA:17473]
